Organism: Sporolactobacillus shoreae. Proteins placed by automatic annotation (unreviewed entries).

Sub-pathway: L-leucine from 3-methyl-2-oxobutanoate
Step 2 of 4: 3-isopropylmalate dehydratase (EC 4.2.1.33). Genes: leuC (E4665_11105, A0A4Z0GLK5), leuD (E4665_11100, A0A4Z0GN32)
  (2R,3S)-3-isopropylmalate = (2S)-2-isopropylmalate [RHEA:32287]
Step 3 of 4: 3-isopropylmalate dehydrogenase (EC 1.1.1.85). Genes: leuB (E4665_11110, A0A4Z0GMB3)
  (2R,3S)-3-isopropylmalate + NAD(+) = 4-methyl-2-oxopentanoate + CO2 + NADH [RHEA:32271]
Step 4 of 4: branched-chain-amino-acid transaminase (EC 2.6.1.42). Genes: ilvE (E4665_09150, A0A4Z0GNZ6)
  L-leucine + 2-oxoglutarate = 4-methyl-2-oxopentanoate + L-glutamate [RHEA:18321]
  L-valine + 2-oxoglutarate = 3-methyl-2-oxobutanoate + L-glutamate [RHEA:24813]
  L-isoleucine + 2-oxoglutarate = (S)-3-methyl-2-oxopentanoate + L-glutamate [RHEA:24801]

Pathway: L-leucine biosynthesis (amino-acid biosynthesis) in Sporolactobacillus shoreae.
